Organism: Pseudomonas spelaei. Proteins placed by automatic annotation (unreviewed entries).

Sub-pathway: protoheme from protoporphyrin-IX
Step 1 of 1: protoporphyrin ferrochelatase (EC 4.98.1.1); coproporphyrin ferrochelatase (EC 4.99.1.9). Genes: hemH (GNF76_03790, A0A6I3W8G4)
  heme b + 2 H(+) = protoporphyrin IX + Fe(2+) [RHEA:22584]
  Fe-coproporphyrin III + 2 H(+) = coproporphyrin III + Fe(2+) [RHEA:49572]

Not placed at a step:
Other members. Genes: GNF76_07335 (A0A6I3W1T0)

Pathway: protoheme biosynthesis (porphyrin-containing compound metabolism) in Pseudomonas spelaei.
